One subsystem of Chlorella Ohadii GEM (fayazsoleymani/c_ohadii_GEM), a genome-scale metabolic model of Chlorella ohadii: 4 reactions and 6 genes.
The model file names no subsystems; reactions are grouped by the subsystem or pathway that their identifiers have in BiGG, VMH, KEGG or MetaCyc, so a group may be only a fragment of its pathway.

1. coumaroyl coenzyme A reductase, EC 1.2.1.44
   NADPH [cytoplasm] + (E)-4-coumaroyl-CoA [cytoplasm] + H+ [cytoplasm] => pmet_RXN-1101 [0]
   Genes: KAI7838215.1 or KAI7843560.1

2. 4alpha-methyl-5alpha-ergosta-8,14,24(28)-trien-3beta-ol reductase;4alpha-methyl-5alpha-ergosta-8,14,24(28)-dien-3beta-ol Delta14-sterol reductase, EC 1.3.1.70
   4alpha-methyl-5alpha-ergosta-8,14,24(28)-trien-3beta-ol [endoplasmicReticulum] + H+ [endoplasmicReticulum] + NADPH [endoplasmicReticulum] + 4.56302e-05 prot_KAI7838277.1 [0] => 4alpha-methyl-5alpha-ergosta-8,24-dien-3beta-ol [endoplasmicReticulum] + NADP+ [endoplasmicReticulum]
   Genes: KAI7845137.1

3. avenasterol-desaturase, EC 1.14.19.20
   avenasterol [endoplasmicReticulum] + 2 FERROCYTOCHROME-B5 [endoplasmicReticulum] + 2 H+ [endoplasmicReticulum] + oxygen [endoplasmicReticulum] + 4.9895e-05 prot_KAI7838277.1 [0] => 5-dehydroavenasterol [endoplasmicReticulum] + 2 FERRICYTOCHROME-B5 [endoplasmicReticulum] + 2 H2O [endoplasmicReticulum]
   Genes: KAI7844913.1

4. 4alpha-carboxy-4beta-methyl-5alpha-cholesta-8,24-dien-3beta-ol 3-dehydrogenase (decarboxylating);4alpha-carboxy-4beta-methyl-5alpha-cholesta-8,24-dien-3beta-ol:NAD(P)+ 3-oxidoreductase (decarboxylating), EC 1.1.1.170
   4alpha-carboxy-4beta-methyl-5alpha-cholesta-8,24-dien-3beta-ol + NAD-P-OR-NOP => 3-dehydro-4-methylzymosterol + CO2 + NADH-P-OR-NOP  (endoplasmicReticulum)
   Genes: KAI7837736.1 or KAI7840315.1

Genes: KAI7838215.1, KAI7843560.1, KAI7845137.1, KAI7844913.1, KAI7837736.1, KAI7840315.1

Subsystem: stearate biosynthesis I (animals)